Organism: Mus musculus (translated from human by orthology)
Evidence: text mining, prediction, high-throughput screens or automatic expansion of pathway diagrams; not curated as such by hand

Text-mined or predicted regulation:
- Transcription factors without a cited paper, each regulates transcription of [this gene product]: Cebpa, Ctcf, Foxa1, Gata2, Prdm14, Runx1, Stat1, Tfap2c [PAZAR, DoRothEA confidence D]; E2f1 [PAZAR, ReMap, DoRothEA confidence B]

Target: Tusc1
Identifier: Q673H1
Protein name: Tumor suppressor candidate gene 1 protein homolog